# Cobalamin transport and metabolism - Meiothermus taiwanensis
KEGG pathway mtai04980
Organism: Meiothermus taiwanensis (Prokaryotes > Bacteria > Deinococcota > Meiothermus)
Projected from a reference pathway through KEGG orthologs, so not all of it need apply to this organism.
Class: Organismal Systems > Digestive system

[Interactions and regulation (reference wiring, genes placed by orthology)]
- Key: -> activation, -| inhibition, => induced expression, =| repressed expression, --- binding, -+- dissociation, ..> indirect effect, -/- lost interaction, ... state change.
- Mtai_v1c06220 [MMAB] -> Cob(II)alamin (binding/association)
- Cobamide coenzyme --- Mtai_v1c26830 [MMAA]

[Genes]
- Mtai_v1c06220: ATP/cobalamin adenosyltransferase [K00798; EC 2.5.1.17]
- Mtai_v1c26830: LAO/AO transport system ATPase [K07588; EC 3.6.5.-]
